Organism: Triticum aestivum
Source: MapMan bin assignment (PLAZA 5.0)

Core module (25):
LOC123147380, LOC123180416, LOC123136014, LOC123111455, LOC123191074, LOC123080216, LOC123179906, LOC123070515, LOC123055239, LOC123156735, LOC123047439, LOC123071586, LOC123084789, LOC123104723, LOC123061824, LOC123046000, LOC123053873, LOC123143498, LOC123131975, LOC123071897, LOC123189742, LOC123063007, LOC123164891, LOC123191077, LOC123078927

CAK kinase module (9):
- LOC123054497 (cyclin-dependent kinase D-1)
- LOC123096046 (cyclin-H1-1)
- LOC123152550 (uncharacterized LOC123152550)
- LOC123091038 (cyclin-H1-1)
- LOC123160923 (uncharacterized LOC123160923)
- LOC123086938 (cyclin-H1-1)
- LOC123131446 (cyclin-dependent kinase D-1)
- LOC123181894 (cyclin-dependent kinase D-1)
- LOC123167001 (uncharacterized LOC123167001)

MapMan bin: RNA biosynthesis > RNA polymerase II-dependent transcription > transcription initiation > TFIIh basal transcription factor complex
Identifier: 15.3.3.5
Parent bin: RNA biosynthesis > RNA polymerase II-dependent transcription > transcription initiation
Child terms with annotated genes: RNA biosynthesis > RNA polymerase II-dependent transcription > transcription initiation > TFIIh basal transcription factor complex > core module (25); RNA biosynthesis > RNA polymerase II-dependent transcription > transcription initiation > TFIIh basal transcription factor complex > CAK kinase module (9)
